Organism: Alicyclobacillus hesperidum. Proteins placed by automatic annotation (unreviewed entries).

Member: galactokinase (EC 2.7.1.6). Genes: galK (SAMN04489725_10218, A0A1H2QR78)
  alpha-D-galactose + ATP = alpha-D-galactose 1-phosphate + ADP + H(+) [RHEA:13553]
Member: UDP-glucose--hexose-1-phosphate uridylyltransferase (EC 2.7.7.12). Genes: SAMN04489725_10217 (A0A1H2QR48)
  alpha-D-galactose 1-phosphate + UDP-alpha-D-glucose = alpha-D-glucose 1-phosphate + UDP-alpha-D-galactose [RHEA:13989]
Member: UDP-glucose 4-epimerase (EC 5.1.3.2). Genes: SAMN04489725_104150 (A0A1H2SMU3)
  UDP-alpha-D-glucose = UDP-alpha-D-galactose [RHEA:22168]

Pathway: galactose metabolism (carbohydrate metabolism) in Alicyclobacillus hesperidum.
